A KEGG organism pathway
Organism: Micrococcus yunnanensis (Prokaryotes > Bacteria > Actinomycetota > Micrococcus)
Derived from the reference map by orthology, which does not show that the pathway is active here.
Only part of this genome's gene assignments is listed here.

Reactions
* L-Tyrosine <=> 3-(4-Hydroxyphenyl)pyruvate. L-Tyrosine + 2-Oxoglutarate <=> 3-(4-Hydroxyphenyl)pyruvate + L-Glutamate (R00734, EC 2.6.1.1, 2.6.1.9). Catalysed by aspartate aminotransferase: M8233_08290; histidinol-phosphate aminotransferase: M8233_03405, M8233_09655.
* 2-Hydroxy-5-carboxymethylmuconate semialdehyde <=> 5-Carboxymethyl-2-hydroxymuconate. 2-Hydroxy-5-carboxymethylmuconate semialdehyde + NAD+ + H2O <=> 5-Carboxymethyl-2-hydroxymuconate + NADH + H+ (R04418, EC 1.2.1.60). Catalysed by 5-carboxymethyl-2-hydroxymuconic-semialdehyde dehydrogenase: hpaE (M8233_09545).
* 3-Fumarylpyruvate => Pyruvate + Fumarate. 3-Fumarylpyruvate + H2O <=> Fumarate + Pyruvate (R01085, EC 3.7.1.5). Catalysed by acylpyruvate hydrolase: M8233_01740.
* 2,4-Dihydroxyhept-2-enedioate => Succinate semialdehyde. Succinate semialdehyde + Pyruvate <=> 2,4-Dihydroxyhept-2-enedioate (R01647, EC 4.1.2.52). Catalysed by 4-hydroxy-2-oxoheptanedioate aldolase: M8233_09560.
* Succinate semialdehyde => Succinate. Succinate semialdehyde + NAD+ + H2O <=> Succinate + NADH + H+ (R00713, EC 1.2.1.16). Catalysed by succinate-semialdehyde dehydrogenase / glutarate-semialdehyde dehydrogenase: M8233_02450, M8233_03660, M8233_04800.
* Succinate semialdehyde => Succinate. Succinate semialdehyde + NADP+ + H2O <=> Succinate + NADPH + H+ (R00714, EC 1.2.1.16, 1.2.1.79). Catalysed by succinate-semialdehyde dehydrogenase / glutarate-semialdehyde dehydrogenase: M8233_02450, M8233_03660, M8233_04800.
* 3,4-Dihydroxyphenylethyleneglycol <=> 3,4-Dihydroxymandelaldehyde. 3,4-Dihydroxyphenylethyleneglycol + NAD+ <=> 3,4-Dihydroxymandelaldehyde + NADH + H+ (R04880, EC 1.1.1.1). Catalysed by alcohol dehydrogenase, propanol-preferring: adhP (M8233_10280).

This pathway is Tyrosine metabolism - Micrococcus yunnanensis.
KEGG pathway myu00350
Class: Metabolism > Amino acid metabolism
